MapMan bin: RNA processing > organelle machinery > RNA modification > C-to-U RNA editing > PPR-type RNA editing factor activities > RNA editing factor (CWM1)
Species: Arabidopsis thaliana
Database: MapMan bin assignment (PLAZA 5.0)
Identifier: 16.11.3.3.4.61
Parent bin: RNA processing > organelle machinery > RNA modification > C-to-U RNA editing > PPR-type RNA editing factor activities

Genes assigned to this bin (1):
- AT1G17630 (Pentatricopeptide repeat (PPR-like) superfamily protein)
